Organism: Mus musculus (translated from human by orthology)
Evidence: text mining, prediction, high-throughput screens or automatic expansion of pathway diagrams; not curated as such by hand

Text-mined or predicted regulation:
- Ar (Androgen receptor) induces transcription of [this gene product] [ExTRI, HTRIdb, RegNetwork, TRED, DoRothEA confidence D; PMID 11690559, 20610535]
- Epas1 (Endothelial PAS domain-containing protein 1) induces transcription of [this gene product] [ExTRI; PMID 17324924, 18625704]
- Mbd1 induces transcription of [this gene product] [ExTRI; PMID 10187827, 18689796]
- Atf4 (Cyclic AMP-dependent transcription factor ATF-4) induces transcription of [this gene product] [ExTRI; PMID 20306012]
- Dbp (D site-binding protein) induces transcription of [this gene product] [ExTRI; PMID 19526458]
- Dlx4 (Homeobox protein DLX-4) induces transcription of [this gene product] [GEREDB; PMID 17456765]
- Dlx5 (Homeobox protein DLX-5) induces transcription of [this gene product] [ExTRI; PMID 23485603]
- E2f4 (Transcription factor E2F4) regulates transcription of [this gene product] [HTRIdb, PAZAR, DoRothEA confidence D; PMID 17531812]
- Egr2 (E3 SUMO-protein ligase EGR2) induces transcription of [this gene product] [ExTRI, GEREDB; PMID 9774344]
- Esr1 (Estrogen receptor) induces transcription of [this gene product] [GEREDB, PAZAR, DoRothEA confidence D; PMID 14999240]
- Ets2 (Protein C-ets-2) induces transcription of [this gene product] [ExTRI; PMID 10849427]
- Etv3 (ETS translocation variant 3) represses transcription of [this gene product] [ExTRI; PMID 10913304]
- Fosl1 (Fos-related antigen 1) induces transcription of [this gene product] [GEREDB; PMID 16148030]
- Foxf1 (Forkhead box protein F1) induces transcription of [this gene product] [GEREDB; PMID 20233876]
- Gata4 (Transcription factor GATA-4) induces transcription of [this gene product] [ExTRI; PMID 21108934]
- Hhex (Hematopoietically-expressed homeobox protein Hhex) induces transcription of [this gene product] [ExTRI; PMID 11551904]
- Hlf (Transcription factor HLF) induces transcription of [this gene product] [ExTRI; PMID 19526458]
- Hoxb9 (Homeobox protein Hox-B9) induces transcription of [this gene product] [GEREDB; PMID 20080567]
- Id1 (DNA-binding protein inhibitor ID-1) induces transcription of [this gene product] [ExTRI; PMID 19477940]
- Id3 (DNA-binding protein inhibitor ID-3) induces transcription of [this gene product] [ExTRI; PMID 19477940]
- Kmt2a (Histone-lysine N-methyltransferase 2A) induces transcription of [this gene product] [ExTRI; PMID 24089521]
- Myb induces transcription of [this gene product] [ExTRI, GEREDB, RegNetwork, TRED, DoRothEA confidence D; PMID 9372243]
- Mybl2 (Myb-related protein B) induces transcription of [this gene product] [ExTRI; PMID 9751116]
- Myf6 (Myogenic factor 6) induces transcription of [this gene product] [ExTRI; PMID 8413199]
- Myrf (Myelin regulatory factor) induces transcription of [this gene product] [ExTRI; PMID 7565669]
- Nfatc2 (Nuclear factor of activated T-cells, cytoplasmic 2) induces transcription of [this gene product] [ExTRI; PMID 15184502]
- Nr3c2 induces transcription of [this gene product] [ExTRI, GEREDB; PMID 12853419]
- Olig1 (Oligodendrocyte transcription factor 1) induces transcription of [this gene product] [ExTRI; PMID 15536179]
- Pax3 induces transcription of [this gene product] [ExTRI; PMID 10330138]
- Rara (Retinoic acid receptor alpha) induces transcription of [this gene product] [GEREDB; PMID 11230116]
- Sall1 induces transcription of [this gene product] [ExTRI; PMID 19942929]
- Sp3 (Transcription factor Sp3) induces transcription of [this gene product] [ExTRI; PMID 19339281]
- Stat5b (Signal transducer and activator of transcription 5B) induces transcription of [this gene product] [GEREDB; PMID 16527988]
- Tp73 (Tumor protein p73) induces transcription of [this gene product] [GEREDB; PMID 11704858]
- Transcription factors without a cited paper, each regulates transcription of [this gene product]: Ctcf, Hnf4a [PAZAR, DoRothEA confidence D]; Lef1 [ReMap, DoRothEA confidence D]

Target: Fgf2
Identifier: P15655
Protein name: Fibroblast growth factor 2